Planctomycetes bacterium Mal33
==============================

Carbohydrate-active enzymes of this genome, by CAZy family (locus or protein name [GenBank protein]).
Taxonomy ID: 2527992
Lineage: cellular organisms; Bacteria; Pseudomonadati; PVC group; Planctomycetota; unclassified Planctomycetota
Glycoside Hydrolases (GH) in 41 proteins; GlycosylTransferases (GT) in 59 proteins; Polysaccharide Lyases (PL) in 3 proteins; Carbohydrate Esterases (CE) in 10 proteins; Carbohydrate-Binding Modules (CBM) in 10 proteins

GH5 (1): Mal33_22730 [QDV56291.1]
GH10 (1): Mal33_45240 [QDV58501.1]
GH13 (1): Mal33_42790 (AmS) [QDV58261.1]
GH33 (8): Mal33_48210 [QDV58796.1]; Mal33_39070 [QDV57892.1]; Mal33_06050 [QDV54650.1]; Mal33_21470 (Neda_1) [QDV56168.1]; Mal33_10310 [QDV55062.1]; Mal33_39780 (Neda_2) [QDV57962.1]; Mal33_49980 (Neda_3) [QDV58973.1]; Mal33_00580 [QDV54116.1]
GH57 (1): Mal33_48400 (AmyA) [QDV58815.1]
GH77 (1): Mal33_40940 (MalQ) [QDV58077.1]
GH92 (1): Mal33_50950 [QDV59070.1]
GH97 (1): Mal33_25550 [QDV56563.1]
GH105 (1): Mal33_49090 (YteR) [QDV58884.1]
GH130 (2): Mal33_25570 [QDV56565.1]; Mal33_25590 [QDV56567.1]
GH133 (1): Mal33_48700 [QDV58845.1]
GH141 (1): Mal33_16000 [QDV55623.1]
GH144 (1): Mal33_29230 [QDV56922.1]
GH156 (1): Mal33_39790 [QDV57963.1]
GH158 (1): Mal33_23210 [QDV56339.1]
GH165 (2): Mal33_06030 [QDV54648.1]; Mal33_55420 [QDV59507.1]
GH176 (1): Mal33_47890 [QDV58764.1]
GH177 (4): Mal33_33070 (Iolg_9) [QDV57303.1]; Mal33_52690 (Iolg_18) [QDV59241.1]; Mal33_38580 (Iolg_12) [QDV57843.1]; Mal33_15750 (Iolg_4) [QDV55598.1]
GH186 (1): Mal33_29240 (MdoG) [QDV56923.1]
GH195 (1): Mal33_47710 (Atsa_32) [QDV58746.1]
GHnc (6): Mal33_16700 [QDV55691.1]; Mal33_24270 [QDV56437.1]; Mal33_30160 [QDV57015.1]; Mal33_18970 [QDV55918.1]; Mal33_05040 (Xly_1) [QDV54549.1]; Mal33_52820 [QDV59254.1]
GT1 (2): Mal33_47120 (CrtX) (fragment) [QDV58688.1]; Mal33_40950 [QDV58078.1]
GT2 (15): Mal33_25970 (PglI) [QDV56605.1]; Mal33_31480 [QDV57147.1]; Mal33_07900 [QDV54825.1]; Mal33_46580 [QDV58634.1]; Mal33_28500 [QDV56849.1]; Mal33_26510 [QDV56658.1]; Mal33_23770 (Arnc_2) [QDV56388.1]; Mal33_53440 (Epsj_1) [QDV59316.1]; Mal33_29210 (MdoH) [QDV56920.1]; Mal33_15450 [QDV55568.1]; Mal33_43480 (Arnc_3) [QDV58330.1]; Mal33_53480 (Epsj_2) [QDV59320.1]; Mal33_21980 (Arnc_1) [QDV56217.1]; Mal33_29650 [QDV56964.1]; Mal33_14300 (CrtQ) [QDV55456.1]
GT4 (29): Mal33_15990 (Kane_1) [QDV55622.1]; Mal33_25980 (Gtf1) [QDV56606.1]; Mal33_04770 (CotsA) [QDV54522.1]; Mal33_44100 (Pgla_2) [QDV58392.1]; Mal33_15970 [QDV55620.1]; Mal33_45970 (PglH) [QDV58574.1]; Mal33_52710 [QDV59243.1]; Mal33_37990 [QDV57785.1]; Mal33_53590 (GumH) [QDV59331.1]; Mal33_30830 (PglJ) [QDV57082.1]; Mal33_21220 [QDV56143.1]; Mal33_00510 (Pimb_1) [QDV54110.1]; Mal33_52720 (Epsd_2) [QDV59244.1]; Mal33_47880 [QDV58763.1]; Mal33_25950 [QDV56603.1]; Mal33_00410 [QDV54100.1]; Mal33_11900 (Msha_2) [QDV55220.1]; Mal33_50110 (Epsd_1) [QDV58986.1]; Mal33_18530 (KanF) [QDV55874.1]; Mal33_53490 (Msha_5) [QDV59321.1]; Mal33_42800 (MfpsA) [QDV58262.1]; Mal33_11800 [QDV55210.1]; Mal33_50960 [QDV59071.1]; Mal33_25580 (Pimb_2) [QDV56566.1]; Mal33_00500 (Msha_1) [QDV54109.1]; Mal33_20550 (Pgla_1) [QDV56076.1]; Mal33_53550 (Kane_2) [QDV59327.1]; Mal33_15980 (Msha_4) [QDV55621.1]; Mal33_53570 (Msha_6) [QDV59329.1]
GT5 (1): Mal33_45880 (GlgA) [QDV58565.1]
GT8 (1): Mal33_25930 (GspA) [QDV56601.1]
GT9 (1): Mal33_40720 (RfaC) [QDV58055.1]
GT19 (1): Mal33_05530 [QDV54598.1]
GT26 (2): Mal33_18540 (Taga_1) [QDV55875.1]; Mal33_29340 (Taga_2) [QDV56933.1]
GT30 (1): Mal33_37130 (WaaA) [QDV57700.1]
GT35 (2): Mal33_09940 (Malp_2) [QDV55026.1]; Mal33_05840 (Malp_1) [QDV54629.1]
GT121 (2): Mal33_11720 [QDV55202.1]; Mal33_15950 [QDV55618.1]
GTnc (2): Mal33_25910 [QDV56599.1]; Mal33_25880 [QDV56596.1]
PL1 (1): Mal33_28890 [QDV56888.1]
PL7 (1): Mal33_01660 (AlyA) [QDV54217.1]
PL10 (1): Mal33_16540 [QDV55675.1]
CE6 (1): Mal33_42680 (Axe1-6A) [QDV58250.1]
CE9 (1): Mal33_17650 (NagA) (fragment) [QDV55786.1]
CE11 (1): Mal33_29870 (LpxC) (fragment) [QDV56986.1]
CE14 (1): Mal33_16400 (MshB) [QDV55661.1]
CE15 (1): Mal33_22000 [QDV56219.1]
CE19 (1): Mal33_10550 [QDV55086.1]
CE20 (2): Mal33_38350 [QDV57820.1]; Mal33_49370 [QDV58912.1]
CEnc (2): Mal33_24280 [QDV56438.1]; Mal33_33090 [QDV57305.1]
CBM6 (1): Mal33_05360 (Gdhb_1) [QDV54581.1]
CBM32 (1): Mal33_19260 [QDV55947.1]
CBM47 (1): Mal33_15720 [QDV55595.1]
CBM48+GH13 (3): Mal33_38900 (TreZ) [QDV57875.1]; Mal33_23660 (GlgB) [QDV56377.1]; Mal33_40010 (GlgX) [QDV57985.1]
CBM51 (2): Mal33_12440 [QDV55274.1]; Mal33_47140 [QDV58690.1]
CBM67 (1): Mal33_52580 [QDV59230.1]
CBMnc (1): Mal33_44650 [QDV58442.1]